Pathway: Glutathione metabolism - Promethearchaeum syntrophicum
KEGG pathway psyt00480
Organism: Promethearchaeum syntrophicum (Prokaryotes > Archaea > Promethearchaeota > Promethearchaeum)
The steps and any description are KEGG's general ones. This genome's genes are matched to them by orthology.
Class: Metabolism > Metabolism of other amino acids

[Reactions]
  L-Glutamate => gamma-L-Glutamyl-L-cysteine. ATP + L-Glutamate + L-Cysteine <=> ADP + Orthophosphate + gamma-L-Glutamyl-L-cysteine (R00894, EC 6.3.2.2). Catalysed by glutamate---cysteine ligase / carboxylate-amine ligase: ybdK (DSAG12_01770).
  Cys-Gly => Glycine + L-Cysteine. Cys-Gly + H2O <=> L-Cysteine + Glycine (R00899, EC 3.4.11.2, 3.4.13.-). Catalysed by aminopeptidase N: ape2_1 (DSAG12_00065); dipeptidase D: pepD (DSAG12_02944).
  R-S-Cysteinylglycine => S-Substituted L-cysteine + Glycine. R-S-Cysteinylglycine + H2O <=> S-Substituted L-cysteine + Glycine (R04951, EC 3.4.11.2, 3.4.13.-). Catalysed by aminopeptidase N: ape2_1; dipeptidase D: pepD.
  NADP+ => NADPH. Isocitrate + NADP+ <=> 2-Oxoglutarate + CO2 + NADPH + H+ (R00267, EC 1.1.1.42). Catalysed by isocitrate dehydrogenase: DSAG12_02465.
